Organism: Oryza rufipogon
Source: OrufipogonCyc enzyme list, placed on PMN pathways by enzyme name (computationally predicted pathway/genome database)

Steps:
1. glycine + a tetrahydrofolate + NAD+ => a 5,10-methylenetetrahydrofolate + ammonium + CO2 + NADH (EC 1.4.1.27)
   enzyme: gcv system, encoded by ORUFI06G25900, ORUFI02G05430, ORUFI02G05480
2. glycine + a 5,10-methylenetetrahydrofolate + H2O <=> L-serine + a tetrahydrofolate (EC 2.1.2.1)
   enzyme: 5,10-methylenetetrahydrofolate:glycine hydroxymethyltransferase, encoded by ORUFI11G13350, ORUFI12G10620, ORUFI05G18610, ORUFI01G42340, ORUFI03G34850
3. L-serine => pyruvate + ammonium (EC 4.3.1.17)
   enzyme: L-serine deaminase, encoded by ORUFI04G22800

Genes (9): ORUFI06G25900, ORUFI02G05430, ORUFI02G05480, ORUFI11G13350, ORUFI12G10620, ORUFI05G18610, ORUFI01G42340, ORUFI03G34850, ORUFI04G22800

The pathway described above is: glycine degradation

Identifier: PWY0-1608
Pathway class: Glycine Degradation
Evidence in the reference record: experimental
